One subsystem of Path2Models BMID000000140280, a genome-scale metabolic model of Mycobacterium intracellulare MOTT-64: 10 reactions and 51 genes.
The model assigns no subsystems; reactions are grouped by the KEGG pathway of their KEGG reaction, so a group may be only a fragment of its pathway. Arrows are two-way because the pipeline did not curate directions.

1. (S)-3-Hydroxybutanoyl-CoA hydro-lyase, EC 4.2.1.-, 4.2.1.116, 4.2.1.17, 4.2.1.55
   H2O + crotonoyl-CoA(4-) <-> (S)-3-hydroxybutanoyl-CoA(4-)  (intracellular)
   Genes: OCQ_RS01245 [OCQ_02510] or echA20 [OCQ_05340] or OCQ_RS02800 [OCQ_05680] or OCQ_RS02915 [OCQ_05930] or OCQ_RS04275 [OCQ_08620] or OCQ_RS04510 [OCQ_09100] or OCQ_RS04790 [OCQ_09680] or OCQ_RS05440 [OCQ_11020] or OCQ_RS05445 [OCQ_11030] or OCQ_RS05895 [OCQ_11960] or OCQ_RS08930 [OCQ_18100] or OCQ_RS14275 [OCQ_29250] or OCQ_RS15670 [OCQ_32220] or OCQ_RS17155 [OCQ_35270] or OCQ_RS17715 [OCQ_36380] or OCQ_RS18770 [OCQ_38520] or OCQ_RS21940 [OCQ_45030] or OCQ_RS21950 [OCQ_45050] or OCQ_RS22135 [OCQ_45410] or OCQ_RS22880 [OCQ_46950] or OCQ_RS24210 [OCQ_49740]

2. (S)-3-Hydroxybutanoyl-CoA:NADP+ oxidoreductase, EC 1.1.1.157, 1.1.1.35
   H(+) + acetoacetyl-CoA(4-) + NADPH <-> (S)-3-hydroxybutanoyl-CoA(4-) + NADP(+)  (intracellular)
   Genes: OCQ_RS22815 [OCQ_46810] or OCQ_RS04275 [OCQ_08620]

3. Acetyl-CoA:acetyl-CoA C-acetyltransferase, EC 2.3.1.16, 2.3.1.9
   CoA + acetoacetyl-CoA(4-) <-> 2 acetyl-CoA(4-)  (intracellular)
   Genes: fadA6 [OCQ_05280] or OCQ_RS02660 [OCQ_05400] or OCQ_RS02765 [OCQ_05610] or OCQ_RS03670 [OCQ_07390] or OCQ_RS04270 [OCQ_08610] or OCQ_RS04560 [OCQ_09200] or OCQ_RS04735 [OCQ_09570] or OCQ_RS05460 [OCQ_11060] or OCQ_RS06785 [OCQ_13750] or OCQ_RS06925 [OCQ_14030] or OCQ_RS08145 [OCQ_16500] or OCQ_RS08155 [OCQ_16520] or OCQ_RS08230 [OCQ_16670] or OCQ_RS09740 [OCQ_19740] or OCQ_RS12445 [OCQ_25370] or OCQ_RS14105 [OCQ_28900] or OCQ_RS14280 [OCQ_29260] or OCQ_RS18955 [OCQ_38900] or OCQ_RS23995 [OCQ_49270]

4. acetaldehyde:NAD+ oxidoreductase (CoA-acetylating), EC 1.2.1.10
   H(+) + NADH(2-) + acetyl-CoA(4-) <-> CoA + acetaldehyde + NAD(+)  (intracellular)
   Genes: OCQ_RS02715 [OCQ_05510]

5. 4-hydroxy-2-oxopentanoate pyruvate-lyase (acetaldehyde-forming), EC 4.1.3.39
   pyruvate + acetaldehyde <-> 4-hydroxy-2-oxopentanoate  (intracellular)
   Genes: dmpG [OCQ_05520]

6. R02601, EC 4.2.1.-, 4.2.1.80
   H2O + 2-Hydroxy-2,4-pentadienoate <-> 4-hydroxy-2-oxopentanoate  (intracellular)
   Genes: OCQ_RS02710 [OCQ_05500]

7. Protocatechuate:oxygen 3,4-oxidoreductase (decyclizing), EC 1.13.11.3
   2 H(+) + 3-carboxy-cis,cis-muconate(3-) <-> 3,4-dihydroxybenzoate + dioxygen  (intracellular)
   Genes: pcaG [OCQ_34580] or pcaH [OCQ_34590]

8. 2-Carboxy-2,5-dihydro-5-oxofuran-2-acetate lyase (decyclizing), EC 5.5.1.2
   H(+) + 3-carboxy-cis,cis-muconate(3-) <-> 2-(carboxylatomethyl)-5-oxo-2,5-dihydro-2-furoate(2-)  (intracellular)
   Genes: OCQ_RS16795 [OCQ_34570]

9. 4-Carboxymuconolactone carboxy-lyase, EC 4.1.1.44
   H(+) + 2-(carboxylatomethyl)-5-oxo-2,5-dihydro-2-furoate(2-) <-> CO(2) + 5-oxo-4,5-dihydro-2-furylacetate  (intracellular)
   Genes: OCQ_RS03070 [OCQ_06230] or OCQ_RS04040 [OCQ_08140] or OCQ_RS17065 [OCQ_35090]

10. 4-carboxymethylbut-3-en-4-olide enol-lactonohydrolase, EC 3.1.1.24
   H2O + 5-oxo-4,5-dihydro-2-furylacetate <-> H(+) + 3-oxoadipate  (intracellular)
   Genes: OCQ_RS24230 [OCQ_49780]

Genes: OCQ_RS01245, echA20, OCQ_RS02800, OCQ_RS02915, OCQ_RS04275, OCQ_RS04510, OCQ_RS04790, OCQ_RS05440, OCQ_RS05445, OCQ_RS05895, OCQ_RS08930, OCQ_RS14275, OCQ_RS15670, OCQ_RS17155, OCQ_RS17715, OCQ_RS18770, OCQ_RS21940, OCQ_RS21950, OCQ_RS22135, OCQ_RS22880, OCQ_RS24210, fadA6, OCQ_RS02660, OCQ_RS02765, OCQ_RS03670, OCQ_RS04270, OCQ_RS04560, OCQ_RS04735, OCQ_RS05460, OCQ_RS06785, OCQ_RS06925, OCQ_RS08145, OCQ_RS08155, OCQ_RS08230, OCQ_RS09740, OCQ_RS12445, OCQ_RS14105, OCQ_RS14280, OCQ_RS18955, OCQ_RS23995, dmpG, OCQ_RS02710, pcaG, pcaH, OCQ_RS16795, OCQ_RS03070, OCQ_RS04040, OCQ_RS17065, OCQ_RS22815, OCQ_RS24230, OCQ_RS02715

Subsystem: Benzoate degradation